Glutathione metabolism in Agrilutibacter terrestris

Class: Sulfur metabolism. Proteins placed by automatic annotation (unreviewed entries).

Member: gamma-glutamyltransferase (EC 2.3.2.2); glutathione gamma-glutamate hydrolase (EC 3.4.19.13). Genes: ggt (H8B22_11695, A0A7H0G1N7)
  an N-terminal (5-L-glutamyl)-[peptide] + an alpha-amino acid = 5-L-glutamyl amino acid + an N-terminal L-alpha-aminoacyl-[peptide] [RHEA:23904]
  an S-substituted glutathione + H2O = an S-substituted L-cysteinylglycine + L-glutamate [RHEA:59468]
  glutathione + H2O = L-cysteinylglycine + L-glutamate [RHEA:28807]
Member: glutathione gamma-glutamate hydrolase (EC 3.4.19.13); gamma-glutamyltransferase (EC 2.3.2.2). Genes: ggt (H8B22_07655, A0A7H0FTQ6)
  glutathione + H2O = L-cysteinylglycine + L-glutamate [RHEA:28807]
  an N-terminal (5-L-glutamyl)-[peptide] + an alpha-amino acid = 5-L-glutamyl amino acid + an N-terminal L-alpha-aminoacyl-[peptide] [RHEA:23904]
  an S-substituted glutathione + H2O = an S-substituted L-cysteinylglycine + L-glutamate [RHEA:59468]
